Myo-inositol degradation into D-glucuronate in Phytophthora sojae strain P6497

Class: Polyol metabolism. Proteins placed by automatic annotation (unreviewed entries).

Sub-pathway: D-glucuronate from myo-inositol
Step 1 of 1: inositol oxygenase (EC 1.13.99.1). Genes: PHYSODRAFT_361566 (G4ZXD5), PHYSODRAFT_522664 (G5A2B7)
  myo-inositol + O2 = D-glucuronate + H2O + H(+) [RHEA:23696]
